Organism: Homo sapiens

Components:
1. RAB11FIP3 (Rab11 family-interacting protein 3, UniProt O75154)
2. RAB11FIP4 (Rab11 family-interacting protein 4, UniProt Q86YS3)

hu.MAP: huMAP3_02560.1
Evidence: machine learning method evidence used in automatic assertion (ECO:0008004)

Complex: Predicted complex RAB11FIP3-RAB11FIP4
Complex Portal accession: CPX-19497